WALNUT_00030420 targets
Juglans regia, PlantRegMap

Method: promoter scan with the factor's binding motif, no further support

Genes with the motif in their promoter (770):
WALNUT_00025212, WALNUT_00005854, WALNUT_00027099, WALNUT_00003713, WALNUT_00014453, WALNUT_00023517, WALNUT_00001748, WALNUT_00021747, WALNUT_00021721, WALNUT_00023096, WALNUT_00026166, WALNUT_00009694, WALNUT_00013394, WALNUT_00011546, WALNUT_00000029, WALNUT_00006343, WALNUT_00031173, WALNUT_00025938, WALNUT_00025467, WALNUT_00010879, WALNUT_00015448, WALNUT_00030891, WALNUT_00004048, WALNUT_00010932, WALNUT_00003244,
WALNUT_00010956, WALNUT_00000981, WALNUT_00019796, WALNUT_00007544, WALNUT_00011040, WALNUT_00009762, WALNUT_00001814, WALNUT_00031714, WALNUT_00029501, WALNUT_00001531, WALNUT_00013736, WALNUT_00014880, WALNUT_00020950, WALNUT_00031149, WALNUT_00023996, WALNUT_00018078, WALNUT_00027877, WALNUT_00008012, WALNUT_00009066, WALNUT_00003833, WALNUT_00013188, WALNUT_00020511, WALNUT_00011059, WALNUT_00019466, WALNUT_00014006,
WALNUT_00007831, WALNUT_00012035, WALNUT_00027188, WALNUT_00020197, WALNUT_00025722, WALNUT_00007402, WALNUT_00022578, WALNUT_00002184, WALNUT_00020504, WALNUT_00011323, WALNUT_00028477, WALNUT_00014140, WALNUT_00003388, WALNUT_00007413, WALNUT_00016696, WALNUT_00019095, WALNUT_00020170, WALNUT_00024105, WALNUT_00026739, WALNUT_00011589, WALNUT_00012708, WALNUT_00013763, WALNUT_00024496, WALNUT_00003556, WALNUT_00012939,
WALNUT_00010930, WALNUT_00027979, WALNUT_00021491, WALNUT_00024461, WALNUT_00027823, WALNUT_00010124, WALNUT_00027720, WALNUT_00020742, WALNUT_00019369, WALNUT_00020238, WALNUT_00027318, WALNUT_00018663, WALNUT_00010889, WALNUT_00012678, WALNUT_00031442, WALNUT_00027336, WALNUT_00026096, WALNUT_00019703, WALNUT_00007740, WALNUT_00002288, WALNUT_00026097, WALNUT_00010945, WALNUT_00026452, WALNUT_00004968, WALNUT_00003730,
WALNUT_00013966, WALNUT_00023259, WALNUT_00015534, WALNUT_00017088, WALNUT_00021198, WALNUT_00016873, WALNUT_00018909, WALNUT_00020320, WALNUT_00023616, WALNUT_00006818, WALNUT_00006229, WALNUT_00008042, WALNUT_00017114, WALNUT_00023197, WALNUT_00032237, WALNUT_00027056, WALNUT_00027729, WALNUT_00018016, WALNUT_00018347, WALNUT_00029078, WALNUT_00016801, WALNUT_00020881, WALNUT_00018887, WALNUT_00002924, WALNUT_00027576,
WALNUT_00003394, WALNUT_00004497, WALNUT_00019004, WALNUT_00008975, WALNUT_00012464, WALNUT_00023591, WALNUT_00027582, WALNUT_00023008, WALNUT_00029386, WALNUT_00009845, WALNUT_00023810, WALNUT_00017280, WALNUT_00026041, WALNUT_00012477, WALNUT_00028984, WALNUT_00027124, WALNUT_00005521, WALNUT_00003738, WALNUT_00015109, WALNUT_00014358, WALNUT_00010939, WALNUT_00028967, WALNUT_00000450, WALNUT_00000792, WALNUT_00012124,
WALNUT_00029287, WALNUT_00029006, WALNUT_00026909, WALNUT_00004756, WALNUT_00024131, WALNUT_00021888, WALNUT_00011789, WALNUT_00008916, WALNUT_00024840, WALNUT_00017496, WALNUT_00011336, WALNUT_00002054, WALNUT_00021629, WALNUT_00027147, WALNUT_00022070, WALNUT_00022093, WALNUT_00028844, WALNUT_00019049, WALNUT_00004333, WALNUT_00028377, WALNUT_00012682, WALNUT_00018841, WALNUT_00011528, WALNUT_00000176, WALNUT_00031678,
WALNUT_00003163, WALNUT_00020836, WALNUT_00027165, WALNUT_00001041, WALNUT_00008793, WALNUT_00000499, WALNUT_00013285, WALNUT_00008693, WALNUT_00023521, WALNUT_00017015, WALNUT_00002923, WALNUT_00019212, WALNUT_00020570, WALNUT_00010799, WALNUT_00012090, WALNUT_00027574, WALNUT_00007180, WALNUT_00025711, WALNUT_00018971, WALNUT_00022460, WALNUT_00022973, WALNUT_00017948, WALNUT_00018397, WALNUT_00011437, WALNUT_00008277,
WALNUT_00027355, WALNUT_00013271, WALNUT_00013444, WALNUT_00027807, WALNUT_00026655, WALNUT_00016622, WALNUT_00005039, WALNUT_00011671, WALNUT_00010650, WALNUT_00011934, WALNUT_00026646, WALNUT_00020809, WALNUT_00031506, WALNUT_00025967, WALNUT_00003259, WALNUT_00028081, WALNUT_00010929, WALNUT_00005065, WALNUT_00010134, WALNUT_00002198, WALNUT_00022722, WALNUT_00025276, WALNUT_00003279, WALNUT_00006488, WALNUT_00005739,
WALNUT_00001567, WALNUT_00023751, WALNUT_00008718, WALNUT_00008551, WALNUT_00024544, WALNUT_00025954, WALNUT_00014266, WALNUT_00021735, WALNUT_00001474, WALNUT_00025752, WALNUT_00028549, WALNUT_00013676, WALNUT_00020099, WALNUT_00014226, WALNUT_00031811, WALNUT_00007912, WALNUT_00004597, WALNUT_00009501, WALNUT_00015311, WALNUT_00005656, WALNUT_00017877, WALNUT_00008917, WALNUT_00010738, WALNUT_00019523, WALNUT_00008691,
WALNUT_00017874, WALNUT_00009710, WALNUT_00000383, WALNUT_00026082, WALNUT_00024907, WALNUT_00015189, WALNUT_00025736, WALNUT_00022368, WALNUT_00017992, WALNUT_00027184, WALNUT_00009223, WALNUT_00000432, WALNUT_00023805, WALNUT_00007281, WALNUT_00000138, WALNUT_00011932, WALNUT_00001168, WALNUT_00000964, WALNUT_00015162, WALNUT_00010185, WALNUT_00012792, WALNUT_00010126, WALNUT_00013500, WALNUT_00008669, WALNUT_00005575,
WALNUT_00003152, WALNUT_00006644, WALNUT_00007346, WALNUT_00030658, WALNUT_00015779, WALNUT_00004475, WALNUT_00007497, WALNUT_00010412, WALNUT_00024600, WALNUT_00025662, WALNUT_00014837, WALNUT_00005313, WALNUT_00002167, WALNUT_00007990, WALNUT_00017756, WALNUT_00028119, WALNUT_00013821, WALNUT_00002057, WALNUT_00015616, WALNUT_00009479, WALNUT_00023757, WALNUT_00025852, WALNUT_00022185, WALNUT_00017849, WALNUT_00003313,
WALNUT_00015689, WALNUT_00006492, WALNUT_00001425, WALNUT_00001624, WALNUT_00002934, WALNUT_00012532, WALNUT_00025867, WALNUT_00003569, WALNUT_00022843, WALNUT_00024021, WALNUT_00007917, WALNUT_00007207, WALNUT_00024526, WALNUT_00005613, WALNUT_00003958, WALNUT_00006137, WALNUT_00032451, WALNUT_00010188, WALNUT_00031600, WALNUT_00004855, WALNUT_00017670, WALNUT_00005983, WALNUT_00000938, WALNUT_00003426, WALNUT_00031128,
WALNUT_00032352, WALNUT_00004926, WALNUT_00031102, WALNUT_00022207, WALNUT_00011068, WALNUT_00027013, WALNUT_00000989, WALNUT_00017614, WALNUT_00021095, WALNUT_00006691, WALNUT_00009913, WALNUT_00012033, WALNUT_00001625, WALNUT_00028980, WALNUT_00000515, WALNUT_00019149, WALNUT_00017975, WALNUT_00022331, WALNUT_00002727, WALNUT_00015833, WALNUT_00004829, WALNUT_00024349, WALNUT_00030817, WALNUT_00016900, WALNUT_00001156,
WALNUT_00002251, WALNUT_00021155, WALNUT_00030613, WALNUT_00028494, WALNUT_00003997, WALNUT_00018381, WALNUT_00019454, WALNUT_00015248, WALNUT_00002423, WALNUT_00023790, WALNUT_00009056, WALNUT_00018538, WALNUT_00009826, WALNUT_00010456, WALNUT_00009679, WALNUT_00019828, WALNUT_00004663, WALNUT_00019637, WALNUT_00024982, WALNUT_00026334, WALNUT_00006452, WALNUT_00018904, WALNUT_00012690, WALNUT_00007829, WALNUT_00022625,
WALNUT_00004953, WALNUT_00014595, WALNUT_00008580, WALNUT_00010104, WALNUT_00014078, WALNUT_00000822, WALNUT_00008144, WALNUT_00007410, WALNUT_00028017, WALNUT_00014144, WALNUT_00003234, WALNUT_00007815, WALNUT_00016341, WALNUT_00019148, WALNUT_00030501, WALNUT_00019422, WALNUT_00003272, WALNUT_00025289, WALNUT_00007121, WALNUT_00030339, WALNUT_00001085, WALNUT_00027726, WALNUT_00019416, WALNUT_00006024, WALNUT_00001481,
WALNUT_00006408, WALNUT_00019638, WALNUT_00011799, WALNUT_00029977, WALNUT_00009036, WALNUT_00016524, WALNUT_00010703, WALNUT_00028454, WALNUT_00020535, WALNUT_00014437, WALNUT_00018027, WALNUT_00024104, WALNUT_00023001, WALNUT_00024299, WALNUT_00020462, WALNUT_00004579, WALNUT_00003659, WALNUT_00012891, WALNUT_00022259, WALNUT_00012019, WALNUT_00018081, WALNUT_00007408, WALNUT_00025615, WALNUT_00029927, WALNUT_00023531,
WALNUT_00027686, WALNUT_00029898, WALNUT_00018046, WALNUT_00013382, WALNUT_00029835, WALNUT_00001002, WALNUT_00008341, WALNUT_00001860, WALNUT_00001856, WALNUT_00001807, WALNUT_00019778, WALNUT_00027728, WALNUT_00027957, WALNUT_00021571, WALNUT_00014234, WALNUT_00030655, WALNUT_00031225, WALNUT_00014530, WALNUT_00008211, WALNUT_00028996, WALNUT_00000820, WALNUT_00019528, WALNUT_00004196, WALNUT_00011614, WALNUT_00013416,
WALNUT_00024445, WALNUT_00017529, WALNUT_00020844, WALNUT_00013486, WALNUT_00009009, WALNUT_00009364, WALNUT_00021841, WALNUT_00012203, WALNUT_00020627, WALNUT_00028367, WALNUT_00027227, WALNUT_00013319, WALNUT_00007027, WALNUT_00031617, WALNUT_00013659, WALNUT_00031290, WALNUT_00019209, WALNUT_00005783, WALNUT_00028539, WALNUT_00013392, WALNUT_00022261, WALNUT_00005931, WALNUT_00007290, WALNUT_00005599, WALNUT_00008466,
WALNUT_00008671, WALNUT_00031221, WALNUT_00001692, WALNUT_00003118, WALNUT_00026525, WALNUT_00003999, WALNUT_00023762, WALNUT_00027769, WALNUT_00001882, WALNUT_00020663, WALNUT_00028718, WALNUT_00021951, WALNUT_00019924, WALNUT_00031016, WALNUT_00015378, WALNUT_00019309, WALNUT_00000173, WALNUT_00020485, WALNUT_00018037, WALNUT_00009689, WALNUT_00003197, WALNUT_00021411, WALNUT_00006830, WALNUT_00005534, WALNUT_00026487,
WALNUT_00000634, WALNUT_00030064, WALNUT_00003195, WALNUT_00017374, WALNUT_00014688, WALNUT_00019453, WALNUT_00031464, WALNUT_00017718, WALNUT_00013972, WALNUT_00028934, WALNUT_00023335, WALNUT_00024260, WALNUT_00022598, WALNUT_00012855, WALNUT_00017139, WALNUT_00000439, WALNUT_00015291, WALNUT_00025515, WALNUT_00002898, WALNUT_00007705, WALNUT_00020870, WALNUT_00004620, WALNUT_00026743, WALNUT_00009848, WALNUT_00007834,
WALNUT_00021240, WALNUT_00005966, WALNUT_00028043, WALNUT_00012017, WALNUT_00009645, WALNUT_00007028, WALNUT_00000914, WALNUT_00027375, WALNUT_00009210, WALNUT_00020071, WALNUT_00027183, WALNUT_00023987, WALNUT_00010917, WALNUT_00023260, WALNUT_00003952, WALNUT_00007508, WALNUT_00007311, WALNUT_00002249, WALNUT_00013921, WALNUT_00022300, WALNUT_00016057, WALNUT_00020106, WALNUT_00008932, WALNUT_00021504, WALNUT_00020520,
WALNUT_00013217, WALNUT_00017692, WALNUT_00005339, WALNUT_00018264, WALNUT_00003509, WALNUT_00008578, WALNUT_00019448, WALNUT_00027660, WALNUT_00014013, WALNUT_00004659, WALNUT_00014430, WALNUT_00003537, WALNUT_00004832, WALNUT_00007485, WALNUT_00002518, WALNUT_00014494, WALNUT_00028779, WALNUT_00003220, WALNUT_00014544, WALNUT_00003974, WALNUT_00006581, WALNUT_00006261, WALNUT_00023617, WALNUT_00015009, WALNUT_00006958,
WALNUT_00017285, WALNUT_00012189, WALNUT_00021947, WALNUT_00020564, WALNUT_00027952, WALNUT_00013189, WALNUT_00015636, WALNUT_00019632, WALNUT_00026694, WALNUT_00014467, WALNUT_00014861, WALNUT_00020619, WALNUT_00006311, WALNUT_00005059, WALNUT_00025322, WALNUT_00006938, WALNUT_00030446, WALNUT_00021524, WALNUT_00005877, WALNUT_00003782, WALNUT_00030473, WALNUT_00021613, WALNUT_00022063, WALNUT_00017971, WALNUT_00004958,
WALNUT_00006693, WALNUT_00006399, WALNUT_00021978, WALNUT_00021944, WALNUT_00012510, WALNUT_00014507, WALNUT_00018822, WALNUT_00024761, WALNUT_00005073, WALNUT_00007938, WALNUT_00020001, WALNUT_00008956, WALNUT_00002130, WALNUT_00018791, WALNUT_00028409, WALNUT_00026826, WALNUT_00030457, WALNUT_00029618, WALNUT_00005082, WALNUT_00010332, WALNUT_00016030, WALNUT_00009715, WALNUT_00008854, WALNUT_00001427, WALNUT_00020163,
WALNUT_00026838, WALNUT_00010260, WALNUT_00029239, WALNUT_00003217, WALNUT_00031350, WALNUT_00001941, WALNUT_00011106, WALNUT_00003110, WALNUT_00022579, WALNUT_00000669, WALNUT_00021830, WALNUT_00000967, WALNUT_00019479, WALNUT_00023156, WALNUT_00004334, WALNUT_00011805, WALNUT_00010122, WALNUT_00024608, WALNUT_00017292, WALNUT_00029282, WALNUT_00009381, WALNUT_00022569, WALNUT_00026012, WALNUT_00018832, WALNUT_00022855,
WALNUT_00015357, WALNUT_00002036, WALNUT_00032114, WALNUT_00010992, WALNUT_00018246, WALNUT_00027265, WALNUT_00000666, WALNUT_00024269, WALNUT_00006073, WALNUT_00015612, WALNUT_00014220, WALNUT_00000700, WALNUT_00003239, WALNUT_00008650, WALNUT_00009779, WALNUT_00023026, WALNUT_00030951, WALNUT_00012030, WALNUT_00003654, WALNUT_00023968, WALNUT_00000751, WALNUT_00009238, WALNUT_00002210, WALNUT_00023035, WALNUT_00021094,
WALNUT_00012179, WALNUT_00002422, WALNUT_00024409, WALNUT_00013219, WALNUT_00007153, WALNUT_00010582, WALNUT_00006486, WALNUT_00004078, WALNUT_00000982, WALNUT_00019694, WALNUT_00007347, WALNUT_00020552, WALNUT_00002098, WALNUT_00008413, WALNUT_00021286, WALNUT_00014165, WALNUT_00019404, WALNUT_00013938, WALNUT_00014865, WALNUT_00012136, WALNUT_00015422, WALNUT_00020290, WALNUT_00022455, WALNUT_00028574, WALNUT_00000092,
WALNUT_00026083, WALNUT_00002549, WALNUT_00028074, WALNUT_00001226, WALNUT_00002286, WALNUT_00017467, WALNUT_00015877, WALNUT_00013610, WALNUT_00013198, WALNUT_00006301, WALNUT_00001537, WALNUT_00000767, WALNUT_00017697, WALNUT_00026625, WALNUT_00004834, WALNUT_00001183, WALNUT_00019085, WALNUT_00002837, WALNUT_00020562, WALNUT_00028765, WALNUT_00028777, WALNUT_00000145, WALNUT_00005163, WALNUT_00019595, WALNUT_00000136,
WALNUT_00011293, WALNUT_00020243, WALNUT_00018453, WALNUT_00005046, WALNUT_00022993, WALNUT_00030082, WALNUT_00003913, WALNUT_00019280, WALNUT_00011767, WALNUT_00002297, WALNUT_00024745, WALNUT_00014899, WALNUT_00020237, WALNUT_00001961, WALNUT_00016514, WALNUT_00002267, WALNUT_00002907, WALNUT_00006436, WALNUT_00026575, WALNUT_00019281, WALNUT_00018496, WALNUT_00011758, WALNUT_00020963, WALNUT_00023428, WALNUT_00027901,
WALNUT_00022327, WALNUT_00001458, WALNUT_00017187, WALNUT_00023034, WALNUT_00021409, WALNUT_00020252, WALNUT_00011344, WALNUT_00007694, WALNUT_00026110, WALNUT_00017277, WALNUT_00003924, WALNUT_00011682, WALNUT_00027053, WALNUT_00026213, WALNUT_00015857, WALNUT_00003955, WALNUT_00023435, WALNUT_00010076, WALNUT_00020307, WALNUT_00021725
